Pathway: Fatty acid biosynthesis - Corynebacterium flavescens
KEGG pathway cfc00061
Organism: Corynebacterium flavescens (Prokaryotes > Bacteria > Actinomycetota > Corynebacterium)
Genes are placed on KEGG's reference pathway by orthology. The organism may not use every step.
Class: Metabolism > Lipid metabolism

[Fatty acid biosynthesis, elongation (module M00083, complete in this genome)]
(1) Acetyl-[acyl-carrier protein] + Malonyl-[acyl-carrier protein] => Acetoacetyl-[acp]. Acetyl-[acyl-carrier protein] + Malonyl-[acyl-carrier protein] <=> Acetoacetyl-[acp] + CO2 + Acyl-carrier protein (R04355, EC 2.3.1.-). Catalysed by fatty acid synthase, bacteria type: CFLV_10070, CFLV_01700.
(2) Acetoacetyl-[acp] <=> (3R)-3-Hydroxybutanoyl-[acyl-carrier protein]. (3R)-3-Hydroxybutanoyl-[acyl-carrier protein] + NADP+ <=> Acetoacetyl-[acp] + NADPH + H+ (R04533, EC 1.1.1.100, 2.3.1.-). Catalysed by 3-oxoacyl-[acyl-carrier protein] reductase: fabG (CFLV_10740); fatty acid synthase, bacteria type: CFLV_10070, CFLV_01700.
(3) (3R)-3-Hydroxybutanoyl-[acyl-carrier protein] <=> But-2-enoyl-[acyl-carrier protein]. (3R)-3-Hydroxybutanoyl-[acyl-carrier protein] <=> But-2-enoyl-[acyl-carrier protein] + H2O (R04428, EC 2.3.1.-). Catalysed by fatty acid synthase, bacteria type: CFLV_10070, CFLV_01700.
(4) But-2-enoyl-[acyl-carrier protein] <=> Butyryl-[acp]. Butyryl-[acp] + NAD+ <=> But-2-enoyl-[acyl-carrier protein] + NADH + H+ (R04429, EC 2.3.1.-). Catalysed by fatty acid synthase, bacteria type: CFLV_10070, CFLV_01700.
(5) Butyryl-[acp] + Malonyl-[acyl-carrier protein] => 3-Oxohexanoyl-[acp]. Butyryl-[acp] + Malonyl-[acyl-carrier protein] <=> 3-Oxohexanoyl-[acp] + CO2 + Acyl-carrier protein (R04952, EC 2.3.1.-). Catalysed by fatty acid synthase, bacteria type: CFLV_10070, CFLV_01700.
(6) 3-Oxohexanoyl-[acp] <=> (3R)-3-Hydroxyhexanoyl-[acyl-carrier protein]. (3R)-3-Hydroxyhexanoyl-[acyl-carrier protein] + NADP+ <=> 3-Oxohexanoyl-[acp] + NADPH + H+ (R04953, EC 1.1.1.100, 2.3.1.-). Catalysed by 3-oxoacyl-[acyl-carrier protein] reductase: fabG; fatty acid synthase, bacteria type: CFLV_10070, CFLV_01700.
(7) (3R)-3-Hydroxyhexanoyl-[acyl-carrier protein] <=> trans-Hex-2-enoyl-[acp]. (3R)-3-Hydroxyhexanoyl-[acyl-carrier protein] <=> trans-Hex-2-enoyl-[acp] + H2O (R04954, EC 2.3.1.-). Catalysed by fatty acid synthase, bacteria type: CFLV_10070, CFLV_01700.
(8) trans-Hex-2-enoyl-[acp] <=> Hexanoyl-[acp]. Hexanoyl-[acp] + NAD+ <=> trans-Hex-2-enoyl-[acp] + NADH + H+ (R04955, EC 2.3.1.-). Catalysed by fatty acid synthase, bacteria type: CFLV_10070, CFLV_01700.
(9) Hexanoyl-[acp] + Malonyl-[acyl-carrier protein] => 3-Oxooctanoyl-[acp]. Hexanoyl-[acp] + Malonyl-[acyl-carrier protein] <=> 3-Oxooctanoyl-[acp] + CO2 + Acyl-carrier protein (R04957, EC 2.3.1.-). Catalysed by fatty acid synthase, bacteria type: CFLV_10070, CFLV_01700.
(10) 3-Oxooctanoyl-[acp] <=> (3R)-3-Hydroxyoctanoyl-[acyl-carrier protein]. (3R)-3-Hydroxyoctanoyl-[acyl-carrier protein] + NADP+ <=> 3-Oxooctanoyl-[acp] + NADPH + H+ (R04536, EC 1.1.1.100, 2.3.1.-). Catalysed by 3-oxoacyl-[acyl-carrier protein] reductase: fabG; fatty acid synthase, bacteria type: CFLV_10070, CFLV_01700.
(11) (3R)-3-Hydroxyoctanoyl-[acyl-carrier protein] <=> trans-Oct-2-enoyl-[acp]. (3R)-3-Hydroxyoctanoyl-[acyl-carrier protein] <=> trans-Oct-2-enoyl-[acp] + H2O (R04537, EC 2.3.1.-). Catalysed by fatty acid synthase, bacteria type: CFLV_10070, CFLV_01700.
(12) trans-Oct-2-enoyl-[acp] <=> Octanoyl-[acp]. Octanoyl-[acp] + NAD+ <=> trans-Oct-2-enoyl-[acp] + NADH + H+ (R04958, EC 2.3.1.-). Catalysed by fatty acid synthase, bacteria type: CFLV_10070, CFLV_01700.
(13) Octanoyl-[acp] + Malonyl-[acyl-carrier protein] => 3-Oxodecanoyl-[acp]. Octanoyl-[acp] + Malonyl-[acyl-carrier protein] <=> 3-Oxodecanoyl-[acp] + CO2 + Acyl-carrier protein (R04960, EC 2.3.1.-). Catalysed by fatty acid synthase, bacteria type: CFLV_10070, CFLV_01700.
(14) 3-Oxodecanoyl-[acp] <=> (3R)-3-Hydroxydecanoyl-[acyl-carrier protein]. (3R)-3-Hydroxydecanoyl-[acyl-carrier protein] + NADP+ <=> 3-Oxodecanoyl-[acp] + NADPH (R04534, EC 1.1.1.100, 2.3.1.-). Catalysed by 3-oxoacyl-[acyl-carrier protein] reductase: fabG; fatty acid synthase, bacteria type: CFLV_10070, CFLV_01700.
(15) (3R)-3-Hydroxydecanoyl-[acyl-carrier protein] <=> trans-Dec-2-enoyl-[acp]. (3R)-3-Hydroxydecanoyl-[acyl-carrier protein] <=> trans-Dec-2-enoyl-[acp] + H2O (R04535, EC 2.3.1.-). Catalysed by fatty acid synthase, bacteria type: CFLV_10070, CFLV_01700.
(16) trans-Dec-2-enoyl-[acp] <=> Decanoyl-[acp]. Decanoyl-[acp] + NAD+ <=> trans-Dec-2-enoyl-[acp] + NADH + H+ (R04961, EC 2.3.1.-). Catalysed by fatty acid synthase, bacteria type: CFLV_10070, CFLV_01700.
(17) Decanoyl-[acp] + Malonyl-[acyl-carrier protein] => 3-Oxododecanoyl-[acp]. Decanoyl-[acp] + Malonyl-[acyl-carrier protein] <=> 3-Oxododecanoyl-[acp] + CO2 + Acyl-carrier protein (R04963, EC 2.3.1.-). Catalysed by fatty acid synthase, bacteria type: CFLV_10070, CFLV_01700.
(18) 3-Oxododecanoyl-[acp] <=> (3R)-3-Hydroxydodecanoyl-[acyl-carrier protein]. (3R)-3-Hydroxydodecanoyl-[acyl-carrier protein] + NADP+ <=> 3-Oxododecanoyl-[acp] + NADPH + H+ (R04964, EC 1.1.1.100, 2.3.1.-). Catalysed by 3-oxoacyl-[acyl-carrier protein] reductase: fabG; fatty acid synthase, bacteria type: CFLV_10070, CFLV_01700.
(19) (3R)-3-Hydroxydodecanoyl-[acyl-carrier protein] <=> trans-Dodec-2-enoyl-[acp]. (3R)-3-Hydroxydodecanoyl-[acyl-carrier protein] <=> trans-Dodec-2-enoyl-[acp] + H2O (R04965, EC 2.3.1.-). Catalysed by fatty acid synthase, bacteria type: CFLV_10070, CFLV_01700.
(20) trans-Dodec-2-enoyl-[acp] <=> Dodecanoyl-[acyl-carrier protein]. Dodecanoyl-[acyl-carrier protein] + NAD+ <=> trans-Dodec-2-enoyl-[acp] + NADH + H+ (R04724, EC 2.3.1.-). Catalysed by fatty acid synthase, bacteria type: CFLV_10070, CFLV_01700.
(21) Dodecanoyl-[acyl-carrier protein] + Malonyl-[acyl-carrier protein] => 3-Oxotetradecanoyl-[acp]. Dodecanoyl-[acyl-carrier protein] + Malonyl-[acyl-carrier protein] <=> 3-Oxotetradecanoyl-[acp] + CO2 + Acyl-carrier protein (R04726, EC 2.3.1.-). Catalysed by fatty acid synthase, bacteria type: CFLV_10070, CFLV_01700.
(22) 3-Oxotetradecanoyl-[acp] <=> (3R)-3-Hydroxytetradecanoyl-[acyl-carrier protein]. (3R)-3-Hydroxytetradecanoyl-[acyl-carrier protein] + NADP+ <=> 3-Oxotetradecanoyl-[acp] + NADPH + H+ (R04566, EC 1.1.1.100, 2.3.1.-). Catalysed by 3-oxoacyl-[acyl-carrier protein] reductase: fabG; fatty acid synthase, bacteria type: CFLV_10070, CFLV_01700.
(23) (3R)-3-Hydroxytetradecanoyl-[acyl-carrier protein] <=> trans-Tetradec-2-enoyl-[acp]. (3R)-3-Hydroxytetradecanoyl-[acyl-carrier protein] <=> trans-Tetradec-2-enoyl-[acp] + H2O (R04568, EC 2.3.1.-). Catalysed by fatty acid synthase, bacteria type: CFLV_10070, CFLV_01700.
(24) trans-Tetradec-2-enoyl-[acp] <=> Tetradecanoyl-[acp]. Tetradecanoyl-[acp] + NAD+ <=> trans-Tetradec-2-enoyl-[acp] + NADH + H+ (R04966, EC 2.3.1.-). Catalysed by fatty acid synthase, bacteria type: CFLV_10070, CFLV_01700.
(25) Tetradecanoyl-[acp] + Malonyl-[acyl-carrier protein] => 3-Oxohexadecanoyl-[acp]. Tetradecanoyl-[acp] + Malonyl-[acyl-carrier protein] <=> 3-Oxohexadecanoyl-[acp] + CO2 + Acyl-carrier protein (R04968, EC 2.3.1.-). Catalysed by fatty acid synthase, bacteria type: CFLV_10070, CFLV_01700.
(26) 3-Oxohexadecanoyl-[acp] <=> (3R)-3-Hydroxypalmitoyl-[acyl-carrier protein]. (3R)-3-Hydroxypalmitoyl-[acyl-carrier protein] + NADP+ <=> 3-Oxohexadecanoyl-[acp] + NADPH + H+ (R04543, EC 1.1.1.100, 2.3.1.-). Catalysed by 3-oxoacyl-[acyl-carrier protein] reductase: fabG; fatty acid synthase, bacteria type: CFLV_10070, CFLV_01700.
(27) (3R)-3-Hydroxypalmitoyl-[acyl-carrier protein] <=> trans-Hexadec-2-enoyl-[acp]. (3R)-3-Hydroxypalmitoyl-[acyl-carrier protein] <=> trans-Hexadec-2-enoyl-[acp] + H2O (R04544, EC 2.3.1.-). Catalysed by fatty acid synthase, bacteria type: CFLV_10070, CFLV_01700.
(28) trans-Hexadec-2-enoyl-[acp] <=> Hexadecanoyl-[acp]. Hexadecanoyl-[acp] + NAD+ <=> trans-Hexadec-2-enoyl-[acp] + NADH + H+ (R04969, EC 2.3.1.-). Catalysed by fatty acid synthase, bacteria type: CFLV_10070, CFLV_01700.

[Fatty acid biosynthesis, initiation (module M00082, partly present)]
(1) Acetyl-CoA <=> Malonyl-CoA. ATP + Acetyl-CoA + HCO3- <=> ADP + Orthophosphate + Malonyl-CoA (R00742, EC 6.4.1.2). Catalysed by acetyl-CoA/propionyl-CoA/long-chain acyl-CoA carboxylase, biotin carboxylase, biotin carboxyl carrier protein: CFLV_02910, CFLV_03145.
(2) Malonyl-CoA => Malonyl-[acyl-carrier protein]. Malonyl-CoA + Acyl-carrier protein <=> CoA + Malonyl-[acyl-carrier protein] (R01626, EC 2.3.1.-). Catalysed by fatty acid synthase, bacteria type: CFLV_10070, CFLV_01700.
(3) From the substrate of step 1: Acetyl-CoA => Acetyl-[acyl-carrier protein]. Acetyl-CoA + Acyl-carrier protein <=> CoA + Acetyl-[acyl-carrier protein] (R01624, EC 2.3.1.-). Catalysed by fatty acid synthase, bacteria type: CFLV_10070, CFLV_01700.
(4) Acetyl-[acyl-carrier protein] + Malonyl-[acyl-carrier protein] => Acetoacetyl-[acp]. Reaction R04355 (CFLV_10070, CFLV_01700), as in step 1 of module M00083.

[Further reactions]
Hexadecanoic acid => Palmitoyl-CoA. ATP + Hexadecanoic acid + CoA <=> AMP + Palmitoyl-CoA + Diphosphate (R01280, EC 6.2.1.3). Catalysed by long-chain-fatty-acid---CoA ligase: CFLV_01705, CFLV_01710, CFLV_08990.
3-Oxoacyl-[acyl-carrier protein] <=> (3R)-3-Hydroxyacyl-[acyl-carrier protein]. (3R)-3-Hydroxyacyl-[acyl-carrier protein] + NADP+ <=> 3-Oxoacyl-[acyl-carrier protein] + NADPH + H+ (R02767, EC 1.1.1.100). Catalysed by 3-oxoacyl-[acyl-carrier protein] reductase: fabG.
Hexadecanoyl-[acp] + Malonyl-[acyl-carrier protein] => 3-Oxostearoyl-[acp]. Hexadecanoyl-[acp] + Malonyl-[acyl-carrier protein] <=> 3-Oxostearoyl-[acp] + Acyl-carrier protein + CO2 (R07762, EC 2.3.1.-). Catalysed by fatty acid synthase, bacteria type: CFLV_10070, CFLV_01700.
3-Oxostearoyl-[acp] <=> (3R)-3-Hydroxyoctadecanoyl-[acyl-carrier protein]. 3-Oxostearoyl-[acp] + NADPH + H+ <=> (3R)-3-Hydroxyoctadecanoyl-[acyl-carrier protein] + NADP+ (R07763, EC 1.1.1.100, 2.3.1.-). Catalysed by 3-oxoacyl-[acyl-carrier protein] reductase: fabG; fatty acid synthase, bacteria type: CFLV_10070, CFLV_01700.
(3R)-3-Hydroxyoctadecanoyl-[acyl-carrier protein] <=> (2E)-Octadecenoyl-[acp]. (3R)-3-Hydroxyoctadecanoyl-[acyl-carrier protein] <=> (2E)-Octadecenoyl-[acp] + H2O (R07764, EC 2.3.1.-). Catalysed by fatty acid synthase, bacteria type: CFLV_10070, CFLV_01700.
(2E)-Octadecenoyl-[acp] <=> Octadecanoyl-[acyl-carrier protein]. (2E)-Octadecenoyl-[acp] + NADH + H+ <=> Octadecanoyl-[acyl-carrier protein] + NAD+ (R07765, EC 2.3.1.-). Catalysed by fatty acid synthase, bacteria type: CFLV_10070, CFLV_01700.
Hexadecanoyl-[acp] => Palmitoyl-CoA. Hexadecanoyl-[acp] + CoA <=> Palmitoyl-CoA + Acyl-carrier protein (R10700, EC 2.3.1.-). Catalysed by fatty acid synthase, bacteria type: CFLV_10070, CFLV_01700.
Long-chain fatty acid => Long-chain acyl-CoA. ATP + Long-chain fatty acid + CoA <=> AMP + Diphosphate + Long-chain acyl-CoA (R00390, EC 6.2.1.3). Catalysed by long-chain-fatty-acid---CoA ligase: CFLV_01705, CFLV_01710, CFLV_08990.
Malonyl-CoA + Acetyl-CoA => Long-chain acyl-CoA. Acetyl-CoA + n Malonyl-CoA + n NADPH + n NADH + 2n H+ <=> Long-chain acyl-CoA + n CoA + n CO2 + n NADP+ + n NAD+ + n H2O (R12328, EC 2.3.1.-). Catalysed by fatty acid synthase, bacteria type: CFLV_10070, CFLV_01700.

[Compounds on the reference map, across all species]
Acetyl-CoA; Malonyl-CoA; Palmitoyl-CoA; Acyl-[acyl-carrier protein]; Acyl-carrier protein; Hexadecanoic acid; Malonate; Long-chain fatty acid; 3-Oxoacyl-[acyl-carrier protein]; trans-2,3-Dehydroacyl-[acyl-carrier protein]; (9Z)-Octadecenoic acid; Oleoyl-[acyl-carrier protein]; Malonyl-[acyl-carrier protein]; (3R)-3-Hydroxyacyl-[acyl-carrier protein]; Octadecanoic acid; Decanoic acid; Dodecanoic acid; Long-chain acyl-CoA; Acetyl-[acyl-carrier protein]; Octadecanoyl-[acyl-carrier protein]; cis-Dec-3-enoyl-[acp]; But-2-enoyl-[acyl-carrier protein]; (3R)-3-Hydroxybutanoyl-[acyl-carrier protein]; (3R)-3-Hydroxydecanoyl-[acyl-carrier protein]; (3R)-3-Hydroxyoctanoyl-[acyl-carrier protein]; (3R)-3-Hydroxypalmitoyl-[acyl-carrier protein]; (3R)-3-Hydroxytetradecanoyl-[acyl-carrier protein]; Dodecanoyl-[acyl-carrier protein]; Acetoacetyl-[acp]; Butyryl-[acp]; 3-Oxohexanoyl-[acp]; (3R)-3-Hydroxyhexanoyl-[acyl-carrier protein]; trans-Hex-2-enoyl-[acp]; Hexanoyl-[acp]; 3-Oxooctanoyl-[acp]; trans-Oct-2-enoyl-[acp]; Octanoyl-[acp]; 3-Oxodecanoyl-[acp]; trans-Dec-2-enoyl-[acp]; Decanoyl-[acp]; 3-Oxododecanoyl-[acp]; (3R)-3-Hydroxydodecanoyl-[acyl-carrier protein]; trans-Dodec-2-enoyl-[acp]; 3-Oxotetradecanoyl-[acp]; trans-Tetradec-2-enoyl-[acp]; Tetradecanoyl-[acp]; 3-Oxohexadecanoyl-[acp]; trans-Hexadec-2-enoyl-[acp]; Hexadecanoyl-[acp]; Octanoic acid; Tetradecanoic acid; (9Z)-Hexadecenoic acid; 3-Oxostearoyl-[acp]; (3R)-3-Hydroxyoctadecanoyl-[acyl-carrier protein]; (2E)-Octadecenoyl-[acp]; Hexadecenoyl-[acyl-carrier protein]; Long-chain acyl-[acyl-carrier protein]; n-7 Unsaturated acyl-[acyl-carrier protein]

[Modules complete in this genome]
beta-Oxidation, acyl-CoA synthesis (M00086)
Fatty acid biosynthesis, elongation (M00083)

[Related pathways]
Citrate cycle (TCA cycle); Fatty acid degradation; beta-Alanine metabolism; Glycerolipid metabolism; Glycerophospholipid metabolism; Pyruvate metabolism; Lipoic acid metabolism
